Protoporphyrin-IX biosynthesis in Parasphingorhabdus marina DSM 22363

Class: Porphyrin-containing compound metabolism. Proteins placed by automatic annotation (unreviewed entries).

Sub-pathway: 5-aminolevulinate from glycine
Step 1 of 1: 5-aminolevulinate synthase (EC 2.3.1.37). Genes: SAMN02745824_2453 (A0A1N6FM18)
  succinyl-CoA + glycine + H(+) = 5-aminolevulinate + CO2 + CoA [RHEA:12921]

Sub-pathway: coproporphyrinogen-III from 5-aminolevulinate
Step 1 of 4: porphobilinogen synthase (EC 4.2.1.24). Genes: SAMN02745824_0981 (A0A1N6CTY9)
  2 5-aminolevulinate = porphobilinogen + 2 H2O + H(+) [RHEA:24064]
Step 2 of 4: hydroxymethylbilane synthase (EC 2.5.1.61). Genes: SAMN02745824_1318 (A0A1N6CZM5)
  4 porphobilinogen + H2O = hydroxymethylbilane + 4 NH4(+) [RHEA:13185]
Step 4 of 4: uroporphyrinogen decarboxylase (EC 4.1.1.37). Genes: hemE (SAMN02745824_0617, A0A1N6CNU6)
  uroporphyrinogen III + 4 H(+) = coproporphyrinogen III + 4 CO2 [RHEA:19865]

Sub-pathway: protoporphyrinogen-IX from coproporphyrinogen-III (AdoMet route)
Step 1 of 1: coproporphyrinogen dehydrogenase (EC 1.3.98.3). Genes: SAMN02745824_1781 (A0A1N6DBN0)
  coproporphyrinogen III + 2 S-adenosyl-L-methionine = protoporphyrinogen IX + 2 5'-deoxyadenosine + 2 L-methionine + 2 CO2 [RHEA:15425]

Sub-pathway: protoporphyrin-IX from protoporphyrinogen-IX
Step 1 of 1. Genes: SAMN02745824_0618 (A0A1N6CNR6)
  protoporphyrinogen IX + 3 A = protoporphyrin IX + 3 AH2 [RHEA:62000]
